Fusobacterium nucleatum S-A3
============================

Carbohydrate-active enzymes of this genome, by CAZy family (locus or protein name [GenBank protein]).
Taxonomy ID: 851
Lineage: cellular organisms; Bacteria; Fusobacteriati; Fusobacteriota; Fusobacteriia; Fusobacteriales; Fusobacteriaceae; Fusobacterium
Glycoside Hydrolases (GH) in 5 proteins; GlycosylTransferases (GT) in 26 proteins; Carbohydrate Esterases (CE) in 5 proteins; Carbohydrate-Binding Modules (CBM) in 3 proteins

GH73 (1): FNSA3_09740 [BEP01111.1]
GH77 (1): FNSA3_17720 (MalQ) [BEP01909.1]
GH191 (1): FNSA3_21260 (fragment) [BEP02263.1]
GT2 (4): FNSA3_13920 [BEP01529.1]; FNSA3_19380 [BEP02075.1]; FNSA3_13730 [BEP01510.1]; FNSA3_20860 [BEP02223.1]
GT4 (3): FNSA3_09090 [BEP01046.1]; FNSA3_13900 [BEP01527.1]; FNSA3_09070 [BEP01044.1]
GT4+CE4 (1): FNSA3_12800 (fragment) [BEP01417.1]
GT5 (1): FNSA3_17660 [BEP01903.1]
GT9 (5): FNSA3_20820 [BEP02219.1]; FNSA3_16360 [BEP01773.1]; FNSA3_13860 [BEP01523.1]; FNSA3_20840 [BEP02221.1]; FNSA3_20850 [BEP02222.1]
GT19 (1): FNSA3_20290 (LpxB) [BEP02166.1]
GT28 (1): FNSA3_03050 (MurG) [BEP00442.1]
GT30 (1): FNSA3_09530 (TrmB) [BEP01090.1]
GT32 (1): FNSA3_13940 [BEP01531.1]
GT35 (2): FNSA3_17710 (fragment) [BEP01908.1]; FNSA3_17700 (fragment) [BEP01907.1]
GT51 (2): FNSA3_20440 (PbpC) [BEP02181.1]; FNSA3_21020 [BEP02239.1]
GT104 (1): FNSA3_14740 (EarP) [BEP01611.1]
GT119 (2): FNSA3_08060 [BEP00943.1]; FNSA3_16020 (RodA) [BEP01739.1]
GT121 (1): FNSA3_13970 [BEP01534.1]
CE4 (2): FNSA3_13910 [BEP01528.1]; FNSA3_13930 [BEP01530.1]
CE9 (1): FNSA3_20170 (NagA) [BEP02154.1]
CE11 (1): FNSA3_20330 (LpxC) [BEP02170.1]
CBM48+GH13 (2): FNSA3_17690 (GlgB) [BEP01906.1]; FNSA3_19860 [BEP02123.1]
CBM50+CBM50 (1): FNSA3_00200 [BEP00157.1]